A pathway in Equus caballus.

How the pathway is wired (the order is not curated; it follows the arrows of the diagram):
1. HSPB11 (IFT25):IFT27 complex stimulates Transport of Gli2 to tip of cilium
2. HSPB11 (IFT25):IFT27 complex binds (SMO, PTCH1, GPR161)
3. (SMO, PTCH1, GPR161) leads to Removal of Smo Ptch1 and GPR161 from cilium
4. BLOC-1 (BLOC1S6:DTNBP1:BLOC1S4:BLOC1S1:SNAPIN complex) leads to Transport of polycystin-2 and trafficks proteins (PMID 28576874)
5. BLOC-1 (BLOC1S6:DTNBP1:BLOC1S4:BLOC1S1:SNAPIN complex) stimulates GPCRs sorting (PMID 20174469)
6. CEP19 binds RABL2A (PMID 28428259)
7. RABL2A binds IFT81:IFT74 complex (PMID 23990561)
8. RABL2A binds IFT172 (PMID 31587445)
9. RABL2A binds IFT27 (PMID 25446516)
10. IFT81:IFT74 complex stimulates Tubulin transport
11. IFT172 leads to Plays roles in primary cilia formation and function, and also in Shh signaling and Gli3 repressor activity (dashed line; Function not very well understood.)
12. PIFO (CIMAP3) leads to Regulation of Smo ciliary translocation and Hh signaling
13. CART complex (MYO5B:ACTN4 complex) leads to Recycling of endosomes
14. DNM3 is converted to DNM3
15. DNM3 catalyses Membrane fission (PMID 27670760)
16. In case of serum-starvation stimulates (RFX1, RFX3, RFX2)
17. ALMS1 -> ALMS1 (transcription/translation) (stimulated by (RFX1, RFX3, RFX2); PMID 20381594, 30421101)
18. ALMS1 binds CEP192 (PMID 30421101)
19. ALMS1 binds RABL2A (dashed line; This interaction has no back-up reference, so this interaction is purely potential; PMID 30421101)
20. ALMS1 binds DTNBP1 (dashed line; This interaction has no back-up reference, so this interaction is purely potential; PMID 30421101)
21. ALMS1 binds GPRASP2 (dashed line; This interaction has no back-up reference, so this interaction is purely potential; PMID 30421101)
22. ALMS1 binds ACTN4 (PMID 22693585, 30421101)
23. ALMS1 binds RILPL1 (dashed line; This interaction has no back-up reference, so this interaction is purely potential; PMID 22693585)
24. ALMS1 binds RNA polymerase II (PMID 22199231)
25. ALMS1 binds DNM3 (dashed line; This interaction has no back-up reference, so this interaction is purely potential; PMID 30421101)
26. ALMS1 binds VCPIP1 (dashed line; This interaction has no back-up reference, so this interaction is purely potential; PMID 30421101)
27. ALMS1 binds TFDP2 (dashed line; This interaction has no back-up reference, so this interaction is purely potential; PMID 30421101)
28. CEP192 binds TUBG1 (LOC100052586) (PMID 24971877)
29. CEP192 leads to Nucleation of centrosomal microtubules (PMID 17980596)
30. TUBG1 (LOC100052586) leads to Recruiting to centrosome
31. GPRASP2 leads to Regulation of Smo ciliary translocation and Hh signaling (PMID 26901434)
32. RILPL1 leads to Mediates endosomal trafficking
33. RNA polymerase II leads to Important for sustaining transcriptional activity of RNAPII
34. VCPIP1 binds VCP:NSFL1C:STX5 complex (PMID 12473691)
35. VCP:NSFL1C:STX5 complex is converted to VCPIP1:VCP:NSFL1C complex
36. VCP:NSFL1C:STX5 complex is converted to STX5
37. VCPIP1:VCP:NSFL1C complex stimulates Membrane fusion
38. TFDP2 binds E2F4 (PMID 16418725)
39. E2F4 leads to Regulates target genes and transcription of those genes

Members (33): BLOC1S6, DNM3, VCPIP1, VCP, GPRASP2, NSFL1C, STX5, RFX1, TFDP2, CIMAP3, E2F4, IFT172, SMO, CEP192, RFX3, DTNBP1, IFT81, PTCH1, MYO5B, RILPL1, ALMS1, RFX2, IFT74, CEP19, ACTN4, LOC100052586, GPR161, RABL2A, IFT25, IFT27, BLOC1S4, BLOC1S1, SNAPIN

Pathway name: Alstrom syndrome
Equus caballus pathway, WikiPathways WP5202
This pathway was inferred from Homo sapiens pathway WP5202.gpml (WP5202_r141250) with a 94.0% conversion rate.
Classified as: Alstrom syndrome; disease pathway

Alström syndrome is a rare autosomal recessive genetic disorder. This pathway describes the central rule of ALMS1 of which a mutation is causing the syndrome.

Diagram labels: Functions associated with microtubules and cytoskeleton; Functions associated with endosomes; Functions associated transcription of ALMS1 and how ALMS1 influences transcription of other genes; Functions associated with membrane
Notes on components:
- VCP: In literature described as p97
- NSFL1C: In literature described as p47
- STX5: Syntaxin-5, a SNARE protein
- TFDP2: In the reference it was mentioned TFDP3, but the human equivalent is TFDP2.
- HSPB11 (IFT25): Found in mice, this is called 'IFT25'
References:
- Uchiyama K et al. (2002) VCIP135, a novel essential factor for p97/p47-mediated membrane fusion, is required for Golgi and ER assembly in vivo. J Cell Biol. PMID 12473691
- Marley A et al. (2010) Dysbindin promotes the post-endocytic sorting of G protein-coupled receptors to lysosomes. PLoS One. PMID 20174469
- Milton A et al. (2006) A functionally distinct member of the DP family of E2F subunits. Oncogene. PMID 16418725
- Monis WJ et al. (2017) BLOC-1 is required for selective membrane protein trafficking from endosomes to primary cilia. J Cell Biol. PMID 28576874
- Eguether T et al. (2014) IFT27 links the BBSome to IFT for maintenance of the ciliary signaling compartment. Dev Cell. PMID 25446516
- Xie Y et al. (2020) ARHGEF12 regulates erythropoiesis and is involved in erythroid regeneration after chemotherapy in acute lymphoblastic leukemia patients. Haematologica. PMID 31467124
- Bhogaraju S et al. (2013) Molecular basis of tubulin transport within the cilium by IFT74 and IFT81. Science. PMID 23990561
- Collin GB et al. (2012) The Alström syndrome protein, ALMS1, interacts with α-actinin and components of the endosome recycling pathway. PLoS One. PMID 22693585
- Yamada M et al. (2019) IFT172 as the 19th gene causative of oral-facial-digital syndrome. Am J Med Genet A. PMID 31587445
- Möller A et al. (2012) Proteomic analysis of mitotic RNA polymerase II reveals novel interactors and association with proteins dysfunctional in disease. Mol Cell Proteomics. PMID 22199231
- O'Rourke BP et al. (2014) Cep192 controls the balance of centrosome and non-centrosomal microtubules during interphase. PLoS One. PMID 24971877
- Hearn T (2019) ALMS1 and Alström syndrome: a recessive form of metabolic, neurosensory and cardiac deficits. J Mol Med (Berl). PMID 30421101
- Antonny B et al. (2016) Membrane fission by dynamin: what we know and what we need to know. EMBO J. PMID 27670760
- Jung B et al. (2016) Pitchfork and Gprasp2 Target Smoothened to the Primary Cilium for Hedgehog Pathway Activation. PLoS One. PMID 26901434
- Gomez-Ferreria MA et al. (2007) Human Cep192 is required for mitotic centrosome and spindle assembly. Curr Biol. PMID 17980596
- Springelkamp H et al. (2015) ARHGEF12 influences the risk of glaucoma by increasing intraocular pressure. Hum Mol Genet. PMID 25637523
- Nishijima Y et al. (2017) RABL2 interacts with the intraflagellar transport-B complex and CEP19 and participates in ciliary assembly. Mol Biol Cell. PMID 28428259
- Purvis TL et al. (2010) Transcriptional regulation of the Alström syndrome gene ALMS1 by members of the RFX family and Sp1. Gene. PMID 20381594